Organism: Saccharomyces cerevisiae S288C

Components:
RPL20A (Large ribosomal subunit protein eL20A, UniProt P0CX23)
RPL16A (Large ribosomal subunit protein uL13A, UniProt P26784)

Evidence: machine learning method evidence used in automatic assertion (ECO:0008004)

Complex: Predicted complex RPL16A-RPL20A
Complex Portal accession: CPX-27532